MapMan bin: Phytohormone action > auxin > perception and signal transduction > transcriptional co-repressor (TPL/TPR)
Species: Triticum aestivum
Database: MapMan bin assignment (PLAZA 5.0)
Identifier: 11.2.2.3
Parent bin: Phytohormone action > auxin > perception and signal transduction

Genes assigned to this bin (9):
- LOC123078046 (protein TPR1)
- LOC123098023 (protein TPR3)
- LOC123157229 (protein TOPLESS-RELATED PROTEIN 2)
- LOC123147107 (protein TOPLESS-RELATED PROTEIN 2)
- LOC123092728 (protein TPR3)
- LOC123085314 (protein TPR3)
- LOC123168161 (protein TOPLESS-RELATED PROTEIN 2)
- LOC123060960 (protein TPR1)
- LOC123069556 (protein TPR1)
